pseudouridine degradation

Organism: Solanum pennellii
Source: SpennelliiCyc enzyme list, placed on PMN pathways by enzyme name (computationally predicted pathway/genome database)

Identifier: PWY-6019
Pathway class: Purine Nucleotide Degradation
Evidence in the reference record: computational

Summary (from the reference record of this pathway):
A bewildering number of post-transcriptional modifications are introduced into cellular RNAs by different enzymes [PMID 12581659]. The most abundant post-transcriptional nucleobase modification in cellular RNAs is the isomerization of uridine to pseudouridine, which is carried out by the enzyme pseudouridine synthase in a reaction that does not require any cofactors. In pseudouridine uracil is bound to the to ribose through C5 rather than through N1 as is the case for uridine. The synthase severs the normal glycosidic C-N bond of uridine, flips the uracil moiety along its N3-C6 axis, and forms a glycosidic C-C bond with C5. Pseudouridine is one of few molecules that have a glycosidic C-C bond.

Pseudouridine synthases belong to four different families, which are represented in Escherichia coli by the truA, truB, rluA and rsuA. The only sequence element that is absolutely conserved among the four families of enzymes is a catalytic aspartic acid [PMID 9425056, 11720289, 10428788].

Pseudouridylation is found in organisms from all kingdoms. Mammalian rRNA contains about 100 pseudouridines per ribosome, and tRNAs contain an average of 3 - 4 pseudouridines. While many eukaryotes possess the ability to degrade pseudouridine, mammals appear to have lost this ability, and pseudouridine is excreted in their urine.

Pseudouridine has been shown to serve as a source of uracil for a strain of Escherichia coli that is deficient in pyrimidine synthesis [PMID 4882030]. It was shown that pseudouridine was first phosphorylated by a kinase to pseudouridine 5'-phosphate [PMID 4334133], followed by hydrolysis to D-ribose 5-phosphate and uracil [PMID 4912525]. The genes encoding these two enzymes have been discovered in Escherichia coli UTI89, a uropathogenic strain [PMID 18591240]. The genes were cloned, and the enzymes were purified and characterized, conforming the proposed function.

Similar genes were found in the genomes of many bacteria and almost all eukaryotes [PMID 18591240].

Reaction steps:
1. pseudouridine + ATP => H+ + pseudouridine 5'-phosphate + ADP (EC 2.7.1.83; PSEUDOURIDINE-KINASE-RXN)
   enzyme: pseudouridine kinase, encoded by Sopen01g051640
2. H2O + pseudouridine 5'-phosphate => D-ribofuranose 5-phosphate + uracil (EC 4.2.1.70; RXN0-5398)
   enzyme: pseudouridine-5'-phosphate glycosidase, encoded by Sopen04g035720, Sopen11g015730

Genes (3): Sopen01g051640, Sopen04g035720, Sopen11g015730
